UDP-N-acetyl-alpha-D-glucosamine biosynthesis in Polymorphospora rubra

Class: Nucleotide-sugar biosynthesis. Proteins placed by automatic annotation (unreviewed entries).

Sub-pathway: UDP-N-acetyl-alpha-D-glucosamine from N-acetyl-alpha-D-glucosamine 1-phosphate
Step 1 of 1: UDP-N-acetylglucosamine diphosphorylase (EC 2.7.7.23); glucosamine-1-phosphate N-acetyltransferase (EC 2.3.1.157). Genes: glmU (Prubr_33040, A0A810N3J0)
  N-acetyl-alpha-D-glucosamine 1-phosphate + UTP + H(+) = UDP-N-acetyl-alpha-D-glucosamine + diphosphate [RHEA:13509]
  alpha-D-glucosamine 1-phosphate + acetyl-CoA = N-acetyl-alpha-D-glucosamine 1-phosphate + CoA + H(+) [RHEA:13725]
